EMBL GEMs Xanthomonas maliensis M97: Exchange and demand reactions
Organism: Xanthomonas maliensis M97
161 reactions.

Boundary reactions, extracellular space, both ways: D-Glucose; H2O; 2-Dehydro-D-gluconate; H+; 2 Hydroxymethyl phenol; 2-Phosphoglycolate; L-Leucine; 3 Hydroxyphenylacetic acid; 3-Oxoadipate; 4-Aminobenzoate; 4-Hydroxybenzaldehyde; 4-Hydroxybenzoate; L-Alanine; Chloride; L-Arabinose; 4-Aminobutanoate; Acetaldehyde; Acetate; Choline; Phosphate; Ammonium; Adenine; 2-Oxoglutarate; L-Malate; D-Alanyl-D-alanine; L-Cysteine; D-Alanine; Glycine; L-Arginine; Maltotriose; D Arabinose; Fe3+; L-Lysine; Ornithine; L-Aspartate; Arsenite; Arsenate; Potassium; Beta-Alanine; Cellobiose; Methanol; Butyrate (n-C4:0); Benzaldehyde; Benzoate; Calcium; Cellulose (n=4 repeating units); N,N'-diacetylchitobiose; Citrate; Magnesium; Mn2+; Co2+; Zinc; Succinate; Formate; Cold adapted KDO(2)-lipid (A); Oxalate; CO2; Coniferol; Cu2+; O2; L-Glutamate; Cytidine; Decanoate (n-C10:0); Deoxycytidine; Dodecanoate (n-C12:0); 2-Dehydro-3-deoxy-D-gluconate; D-Lactate; D-Serine; Celluose (n=500 repeating units, beta-1,4 glc); Phosphoethanolamine KDO(2)-lipid (A); D-Galacturonate; Hexadecanoate (n-C16:0); Hexadecenoate (n-C16:1); Octadecanoate (n-C18:0); Octadecenoate (n-C18:1); Tetradecanoate (n-C14:0); Ethanolamine; Ethanol; H2; Fe2+; Enterochelin; Fe-enterobactin; D-Fructose; L-Fucose; Fumarate; Sn-Glycero-3-phosphoethanolamine; D-Galactose; Beta D-Galactose; D-Galactonate; D-Gluconate; D-Glucarate; D-Glucuronate; Beta-1,3/1,4-glucan (Barley, n=1500, Glc beta1->3,4 Glc); Beta-1,3/1,4-glucan (Barley, n=6, Glc beta1->3,4 Glc); Beta-1,3/1,4-glucan (Barley, n=4, Glc beta1->3,4 Glc); D-Glutamate; Glycine betaine; Glycerol; Guanine; Hydrogen sulfide; 4-Hydroxyphenylacetate; Hypoxanthine; Taurine; Isobutyrate; Isocitrate; KDO(2)-lipid IV(A); Alpha L Arabinan; Lactose; L-Lactate; Maltoheptaose; D-Mannose 1-phosphate; Mannotetraose; Melibiose; S-Methyl-L-methionine; Molybdate; Nicotinate; NMN; Nitrite; N Ribosylnicotinamide C11H15N2O5; Nitrate; Nitric oxide; Uridine; Octanoate (n-C8:0); Phenylacetic acid; Phosphoenolpyruvate; Propionate (n-C3:0); Putrescine; Pyridoxine; Pyruvate; Sulfate; L-Valine; Raffinose; Spermidine; Urea; D-Ribose; Salmochelin-S4-Fe-III; Salmochelin-S4; Salicin; D-Sorbitol; Shikimate; Sulfite; Sulfur; D-tartrate; Thymidine; Toluene; Thiosulfate; Tetradecenoate (n-C14:1); Vanillin; Vanillate; Xylan (12 backbone units, 3 glcur side chain).

Boundary reactions, extracellular space, both ways: Xylan (4 backbone units, 1 glcur side chain); Xylan (8 backbone units, 2 glcur side chain).

Boundary reactions, cytosol, leaves the system: 2-Octaprenyl-6-hydroxyphenol; P-Cresol; 4-Hydroxy-benzyl alcohol; 5'-deoxyribose; Aminoacetaldehyde; Bis-molybdopterin guanine dinucleotide; Heme O; Lipoate (protein bound); Siroheme.